Glutathione biosynthesis in Sphingobium psychrophilum

Class: Sulfur metabolism. Proteins placed by automatic annotation (unreviewed entries).

Sub-pathway: glutathione from L-cysteine and L-glutamate
Step 2 of 2: glutathione synthase (EC 6.3.2.3). Genes: gshB (HHL08_05855, A0A7X9WTK3)
  gamma-L-glutamyl-L-cysteine + glycine + ATP = glutathione + ADP + phosphate + H(+) [RHEA:13557]
